A KEGG organism pathway
Organism: Thiocystis violascens (Prokaryotes > Bacteria > other Gammaproteobacteria > Thiocystis)
Derived from the reference map by orthology, which does not show that the pathway is active here.

Genes
  Thivi_3738: DNA mismatch repair protein MutS [K03555]
  Thivi_4001: DNA mismatch repair protein MutL [K03572]
  Thivi_2845: DNA/RNA helicase, superfamily I [K03657; EC 5.6.2.4]
  Thivi_4321: exonuclease I [K01141; EC 3.1.11.1]
  Thivi_2263: Exodeoxyribonuclease VII large subunit [K03601; EC 3.1.11.6]
  Thivi_4009: Exodeoxyribonuclease VII small subunit [K03602; EC 3.1.11.6]
  Thivi_0758: single-stranded-DNA-specific exonuclease RecJ [K07462; EC 3.1.-.-]
  Thivi_1490: single stranded DNA-binding protein [K03111]
  Thivi_2470: single stranded DNA-binding protein [K03111]
  Thivi_1064: DNA-directed DNA polymerase III PolC [K02337; EC 2.7.7.7]
  Thivi_2842: DNA polymerase III, beta subunit [K02338; EC 2.7.7.7]
  Thivi_2713: DNA polymerase III, subunit gamma/tau [K02343; EC 2.7.7.7]
  Thivi_0984: DNA polymerase III, delta subunit [K02340; EC 2.7.7.7]
  Thivi_0024: DNA polymerase III, delta prime subunit [K02341; EC 2.7.7.7]
  Thivi_0245: DNA polymerase III epsilon subunit-like 3'-5' exonuclease [K02342; EC 2.7.7.7]
  Thivi_3967: DNA polymerase III, epsilon subunit [K02342; EC 2.7.7.7]
  Thivi_1008: DNA polymerase III, chi subunit [K02339; EC 2.7.7.7]
  Thivi_4489: DNA ligase, NAD-dependent [K01972; EC 6.5.1.2]

Name of this pathway: Mismatch repair - Thiocystis violascens
KEGG pathway tvi03430
Class: Genetic Information Processing > Replication and repair

DNA mismatch repair (MMR) is a highly conserved biological pathway that plays a key role in maintaining genomic stability. MMR corrects DNA mismatches generated during DNA replication, thereby preventing mutations from becoming permanent in dividing cells. MMR also suppresses homologous recombination and was recently shown to play a role in DNA damage signaling. Defects in MMR are associated with genome-wide instability, predisposition to certain types of cancer including HNPCC, resistance to certain chemotherapeutic agents, and abnormalities in meiosis and sterility in mammalian systems. The Escherichia coli MMR pathway has been extensively studied and is well characterized. In E. coli, the mismatch-activated MutS-MutL-ATP complex licenses MutH to incise the nearest unmethylated GATC sequence. UvrD and an exonuclease generate a gap. This gap is filled by pol III and DNA ligase. The GATC sites are then methylated by Dam. Several human MMR proteins have been identified based on their homology to E. coli MMR proteins. These include human homologs of MutS and MutL. Although E. coli MutS and MutL proteins are homodimers, human MutS and MutL homologs are heterodimers. The role of hemimethylated dGATC sites as a signal for strand discrimination is not conserved from E. coli to human. Human MMR is presumed to be nick-directed in vivo, and is thought to discriminate daughter and template strands using a strand-specific nick.
